# Lipoic acid metabolism - Pestalotiopsis fici
KEGG pathway pfy00785
Organism: Pestalotiopsis fici (Eukaryotes > Fungi > Ascomycetes > Sordariomycetes)
Derived from the reference map by orthology, which does not show that the pathway is active here.
Class: Metabolism > Metabolism of cofactors and vitamins

[Pyruvate oxidation, pyruvate => acetyl-CoA (module M00307, complete in this genome)]
1) Pyruvate + Thiamin diphosphate => 2-(alpha-Hydroxyethyl)thiamine diphosphate. Pyruvate + Thiamin diphosphate <=> 2-(alpha-Hydroxyethyl)thiamine diphosphate + CO2 (R00014, EC 1.2.4.1). Catalysed by pyruvate dehydrogenase E1 component subunit alpha: PFICI_11781; pyruvate dehydrogenase E1 component subunit beta: PFICI_06846.
2) 2-(alpha-Hydroxyethyl)thiamine diphosphate + Enzyme N6-(lipoyl)lysine <=> [Dihydrolipoyllysine-residue acetyltransferase] S-acetyldihydrolipoyllysine + Thiamin diphosphate (R03270, EC 1.2.4.1). Catalysed by pyruvate dehydrogenase E1 component subunit alpha: PFICI_11781; pyruvate dehydrogenase E1 component subunit beta: PFICI_06846.
3) [Dihydrolipoyllysine-residue acetyltransferase] S-acetyldihydrolipoyllysine => Acetyl-CoA + Enzyme N6-(dihydrolipoyl)lysine. Acetyl-CoA + Enzyme N6-(dihydrolipoyl)lysine <=> CoA + [Dihydrolipoyllysine-residue acetyltransferase] S-acetyldihydrolipoyllysine (R02569, EC 2.3.1.12). Catalysed by pyruvate dehydrogenase E2 component (dihydrolipoyllysine-residue acetyltransferase): PFICI_05292.
* Alternative to steps 1-3: Pyruvate => Acetyl-CoA. Pyruvate + CoA + NAD+ <=> Acetyl-CoA + CO2 + NADH + H+ (R00209, EC 1.2.1.104). Catalysed by pyruvate dehydrogenase E1 component subunit alpha: PFICI_11781; pyruvate dehydrogenase E1 component subunit beta: PFICI_06846; dihydrolipoyl dehydrogenase: PFICI_03506; pyruvate dehydrogenase E2 component (dihydrolipoyllysine-residue acetyltransferase): PFICI_05292.
4) Enzyme N6-(dihydrolipoyl)lysine <=> Enzyme N6-(lipoyl)lysine. Enzyme N6-(dihydrolipoyl)lysine + NAD+ <=> Enzyme N6-(lipoyl)lysine + NADH + H+ (R07618, EC 1.8.1.4). Catalysed by dihydrolipoyl dehydrogenase: PFICI_03506.

[Glycine cleavage system (module M00621, complete in this genome)]
1) Glycine + Lipoylprotein <=> [Protein]-S8-aminomethyldihydrolipoyllysine + CO2 (R03425, EC 1.4.4.2). Catalysed by glycine cleavage system P protein (glycine dehydrogenase): PFICI_13767.
2) [Protein]-S8-aminomethyldihydrolipoyllysine + Tetrahydrofolate <=> Dihydrolipoylprotein + 5,10-Methylenetetrahydrofolate + Ammonia (R04125, EC 2.1.2.10). Catalysed by glycine cleavage system T protein (aminomethyltransferase): PFICI_01503.
3) Dihydrolipoylprotein <=> Lipoylprotein. Dihydrolipoylprotein + NAD+ <=> Lipoylprotein + NADH + H+ (R03815, EC 1.8.1.4). Catalysed by dihydrolipoyl dehydrogenase: PFICI_03506.
4) From the substrate of step 2: Glycine + Tetrahydrofolate => Ammonia + 5,10-Methylenetetrahydrofolate. Glycine + Tetrahydrofolate + NAD+ <=> 5,10-Methylenetetrahydrofolate + Ammonia + CO2 + NADH + H+ (R01221, EC 1.4.1.27). Catalysed by glycine cleavage system P protein (glycine dehydrogenase): PFICI_13767; dihydrolipoyl dehydrogenase: PFICI_03506; glycine cleavage system T protein (aminomethyltransferase): PFICI_01503; glycine cleavage system H protein: PFICI_04195.

[Lipoic acid biosynthesis, eukaryotes, octanoyl-ACP => dihydrolipoyl-H (module M00882, complete in this genome)]
1) Octanoyl-[acp] => [Glycine cleavage system H]-N6-octanoyl-L-lysine. Octanoyl-[acp] + Glycine cleavage system H <=> [Glycine cleavage system H]-N6-octanoyl-L-lysine + Acyl-carrier protein (R12428, EC 2.3.1.181). Catalysed by lipoyl(octanoyl) transferase 2: PFICI_14039.
2) [Glycine cleavage system H]-N6-octanoyl-L-lysine => Dihydrolipoylprotein. [Glycine cleavage system H]-N6-octanoyl-L-lysine + [Fe-S] cluster scaffold protein carrying a [4Fe-4S]2+ cluster + 2 S-Adenosyl-L-methionine + 2 Reduced [2Fe-2S] ferredoxin + 8 H+ <=> Dihydrolipoylprotein + [Fe-S] cluster scaffold protein + 2 Hydrogen sulfide + 4 Fe2+ + 2 L-Methionine + 2 5'-Deoxyadenosine + 2 Oxidized [2Fe-2S] ferredoxin (R12424, EC 2.8.1.8). Catalysed by lipoyl synthase: PFICI_14018.

[Further reactions]
* [Lipoyl-carrier protein E2]-N6-octanoyl-L-lysine => Enzyme N6-(dihydrolipoyl)lysine. [Lipoyl-carrier protein E2]-N6-octanoyl-L-lysine + [Fe-S] cluster scaffold protein carrying a [4Fe-4S]2+ cluster + 2 S-Adenosyl-L-methionine + 2 Reduced [2Fe-2S] ferredoxin + 8 H+ <=> Enzyme N6-(dihydrolipoyl)lysine + [Fe-S] cluster scaffold protein + 2 Hydrogen sulfide + 4 Fe2+ + 2 L-Methionine + 2 5'-Deoxyadenosine + 2 Oxidized [2Fe-2S] ferredoxin (R12423, EC 2.8.1.8). Catalysed by lipoyl synthase: PFICI_14018.
* Links Enzyme N6-(dihydrolipoyl)lysine + 2-Methylpropanoyl-CoA and [Dihydrolipoyllysine-residue (2-methylpropanoyl)transferase] S-(2-methylpropanoyl)dihydrolipoyllysine. 2-Methylpropanoyl-CoA + Enzyme N6-(dihydrolipoyl)lysine <=> CoA + [Dihydrolipoyllysine-residue (2-methylpropanoyl)transferase] S-(2-methylpropanoyl)dihydrolipoyllysine (R02662, EC 2.3.1.168). Catalysed by 2-oxoisovalerate dehydrogenase E2 component (dihydrolipoyl transacylase): PFICI_00856.
* Links Enzyme N6-(dihydrolipoyl)lysine + (S)-2-Methylbutanoyl-CoA and [Dihydrolipoyllysine-residue (2-methylpropanoyl)transferase] S-(2-methylbutanoyl)dihydrolipoyllysine. (S)-2-Methylbutanoyl-CoA + Enzyme N6-(dihydrolipoyl)lysine <=> CoA + [Dihydrolipoyllysine-residue (2-methylpropanoyl)transferase] S-(2-methylbutanoyl)dihydrolipoyllysine (R03174, EC 2.3.1.168). Catalysed by 2-oxoisovalerate dehydrogenase E2 component (dihydrolipoyl transacylase): PFICI_00856.
* Links Enzyme N6-(dihydrolipoyl)lysine + 3-Methylbutanoyl-CoA and [Dihydrolipoyllysine-residue (2-methylpropanoyl)transferase] S-(3-methylbutanoyl)dihydrolipoyllysine. 3-Methylbutanoyl-CoA + Enzyme N6-(dihydrolipoyl)lysine <=> CoA + [Dihydrolipoyllysine-residue (2-methylpropanoyl)transferase] S-(3-methylbutanoyl)dihydrolipoyllysine (R04097, EC 2.3.1.168). Catalysed by 2-oxoisovalerate dehydrogenase E2 component (dihydrolipoyl transacylase): PFICI_00856.
* 2-Oxoglutarate + Thiamin diphosphate => 3-Carboxy-1-hydroxypropyl-ThPP. 2-Oxoglutarate + Thiamin diphosphate <=> 3-Carboxy-1-hydroxypropyl-ThPP + CO2 (R00621, EC 1.2.4.2). Catalysed by 2-oxoglutarate dehydrogenase E1 component: PFICI_07322.
* 3-Carboxy-1-hydroxypropyl-ThPP + Enzyme N6-(lipoyl)lysine <=> [Dihydrolipoyllysine-residue succinyltransferase] S-succinyldihydrolipoyllysine + Thiamin diphosphate (R03316, EC 1.2.4.2). Catalysed by 2-oxoglutarate dehydrogenase E1 component: PFICI_07322.
* Links Thiamin diphosphate + 3-Methyl-2-oxobutanoic acid and 2-Methyl-1-hydroxypropyl-ThPP. 3-Methyl-2-oxobutanoic acid + Thiamin diphosphate <=> 2-Methyl-1-hydroxypropyl-ThPP + CO2 (R07599, EC 1.2.4.4). Catalysed by 2-oxoisovalerate dehydrogenase E1 component subunit alpha: PFICI_10281; 2-oxoisovalerate dehydrogenase E1 component subunit beta: PFICI_10095.
* Links 2-Methyl-1-hydroxypropyl-ThPP + Enzyme N6-(lipoyl)lysine and Thiamin diphosphate + [Dihydrolipoyllysine-residue (2-methylpropanoyl)transferase] S-(2-methylpropanoyl)dihydrolipoyllysine. 2-Methyl-1-hydroxypropyl-ThPP + Enzyme N6-(lipoyl)lysine <=> [Dihydrolipoyllysine-residue (2-methylpropanoyl)transferase] S-(2-methylpropanoyl)dihydrolipoyllysine + Thiamin diphosphate (R07600, EC 1.2.4.4). Catalysed by 2-oxoisovalerate dehydrogenase E1 component subunit alpha: PFICI_10281; 2-oxoisovalerate dehydrogenase E1 component subunit beta: PFICI_10095.
* Links Thiamin diphosphate + 4-Methyl-2-oxopentanoate and 3-Methyl-1-hydroxybutyl-ThPP. 4-Methyl-2-oxopentanoate + Thiamin diphosphate <=> 3-Methyl-1-hydroxybutyl-ThPP + CO2 (R07601, EC 1.2.4.4). Catalysed by 2-oxoisovalerate dehydrogenase E1 component subunit alpha: PFICI_10281; 2-oxoisovalerate dehydrogenase E1 component subunit beta: PFICI_10095.
* Links 3-Methyl-1-hydroxybutyl-ThPP + Enzyme N6-(lipoyl)lysine and Thiamin diphosphate + [Dihydrolipoyllysine-residue (2-methylpropanoyl)transferase] S-(3-methylbutanoyl)dihydrolipoyllysine. 3-Methyl-1-hydroxybutyl-ThPP + Enzyme N6-(lipoyl)lysine <=> [Dihydrolipoyllysine-residue (2-methylpropanoyl)transferase] S-(3-methylbutanoyl)dihydrolipoyllysine + Thiamin diphosphate (R07602, EC 1.2.4.4). Catalysed by 2-oxoisovalerate dehydrogenase E1 component subunit alpha: PFICI_10281; 2-oxoisovalerate dehydrogenase E1 component subunit beta: PFICI_10095.
* Links Thiamin diphosphate + (S)-3-Methyl-2-oxopentanoic acid and 2-Methyl-1-hydroxybutyl-ThPP. (S)-3-Methyl-2-oxopentanoic acid + Thiamin diphosphate <=> 2-Methyl-1-hydroxybutyl-ThPP + CO2 (R07603, EC 1.2.4.4). Catalysed by 2-oxoisovalerate dehydrogenase E1 component subunit alpha: PFICI_10281; 2-oxoisovalerate dehydrogenase E1 component subunit beta: PFICI_10095.
* Links 2-Methyl-1-hydroxybutyl-ThPP + Enzyme N6-(lipoyl)lysine and Thiamin diphosphate + [Dihydrolipoyllysine-residue (2-methylpropanoyl)transferase] S-(2-methylbutanoyl)dihydrolipoyllysine. 2-Methyl-1-hydroxybutyl-ThPP + Enzyme N6-(lipoyl)lysine <=> [Dihydrolipoyllysine-residue (2-methylpropanoyl)transferase] S-(2-methylbutanoyl)dihydrolipoyllysine + Thiamin diphosphate (R07604, EC 1.2.4.4). Catalysed by 2-oxoisovalerate dehydrogenase E1 component subunit alpha: PFICI_10281; 2-oxoisovalerate dehydrogenase E1 component subunit beta: PFICI_10095.
* [Dihydrolipoyllysine-residue succinyltransferase] S-glutaryldihydrolipoyllysine => Enzyme N6-(dihydrolipoyl)lysine + Glutaryl-CoA. Glutaryl-CoA + Enzyme N6-(dihydrolipoyl)lysine <=> CoA + [Dihydrolipoyllysine-residue succinyltransferase] S-glutaryldihydrolipoyllysine (R02571, EC 2.3.1.61). Catalysed by 2-oxoglutarate dehydrogenase E2 component (dihydrolipoamide succinyltransferase): PFICI_03490.
* [Dihydrolipoyllysine-residue succinyltransferase] S-succinyldihydrolipoyllysine => Succinyl-CoA + Enzyme N6-(dihydrolipoyl)lysine. Succinyl-CoA + Enzyme N6-(dihydrolipoyl)lysine <=> CoA + [Dihydrolipoyllysine-residue succinyltransferase] S-succinyldihydrolipoyllysine (R02570, EC 2.3.1.61). Catalysed by 2-oxoglutarate dehydrogenase E2 component (dihydrolipoamide succinyltransferase): PFICI_03490.
* (R)-Lipoate => Lipoyl-AMP. ATP + (R)-Lipoate <=> Diphosphate + Lipoyl-AMP (R07770, EC 6.3.1.20). Catalysed by lipoate---protein ligase: PFICI_09317.
* Octanoic acid => [Lipoyl-carrier protein E2]-N6-octanoyl-L-lysine. ATP + Octanoic acid + Lipoyl-carrier protein E2 <=> [Lipoyl-carrier protein E2]-N6-octanoyl-L-lysine + AMP + Diphosphate (R12429, EC 6.3.1.20). Catalysed by lipoate---protein ligase: PFICI_09317.
* (R)-Lipoate => Lipoylprotein. ATP + (R)-Lipoate + Glycine cleavage system H <=> Lipoylprotein + AMP + Diphosphate (R12433, EC 6.3.1.20). Catalysed by lipoate---protein ligase: PFICI_09317.
* Dihydrolipoate => Dihydrolipoyl-AMP. ATP + Dihydrolipoate <=> Dihydrolipoyl-AMP + Diphosphate (R12434). Catalysed by lipoate---protein ligase: PFICI_09317.
* (R)-Lipoate => Enzyme N6-(lipoyl)lysine. ATP + (R)-Lipoate + Lipoyl-carrier protein E2 <=> Enzyme N6-(lipoyl)lysine + AMP + Diphosphate (R12449, EC 6.3.1.20). Catalysed by lipoate---protein ligase: PFICI_09317.

[Modules complete in this genome]
* Glycine cleavage system (M00621)
* Pyruvate oxidation, pyruvate => acetyl-CoA (M00307)
* Lipoic acid biosynthesis, eukaryotes, octanoyl-ACP => dihydrolipoyl-H (M00882)
